One subsystem of EMBL GEMs Kribbella catacumbae DSM 19601, a genome-scale metabolic model of Kribbella catacumbae DSM 19601: 16 reactions and 28 genes.
The model file names no subsystems; reactions are grouped by the subsystem or pathway that their identifiers have in BiGG, VMH, KEGG or MetaCyc, so a group may be only a fragment of its pathway.

1. Glucose dehydrogenase (ubiquinone-8 as acceptor) (periplasm)
   Ubiquinone-8 [cytosol] + D-Glucose [periplasm] + H2O [periplasm] → Ubiquinol-8 [cytosol] + D-Gluconate [periplasm] + H+ [periplasm]
   Genes: WP_020390737.1 or WP_020391478.1 or WP_020392868.1

2. L-Lactate dehydrogenase (ubiquinone), EC 1.1.2.3
   L-Lactate + Ubiquinone-8 → Pyruvate + Ubiquinol-8  (cytosol)
   Genes: WP_020390717.1 or WP_020392582.1

3. L-Lactate dehydrogenase (menaquinone), EC 1.1.2.3
   L-Lactate + Menaquinone 8 → Menaquinol 8 + Pyruvate  (cytosol)
   Genes: WP_020390717.1 or WP_020392582.1

4. NADH dehydrogenase (menaquinone-8 & 0 protons)
   H+ + Menaquinone 8 + NADH → Menaquinol 8 + NAD+  (cytosol)
   Genes: WP_020384937.1 or WP_020385561.1

5. NADH dehydrogenase (ubiquinone-8 )
   H+ + NADH + Ubiquinone-8 → NAD+ + Ubiquinol-8  (cytosol)
   Genes: WP_020384937.1

6. NADH dehydrogenase (demethylmenaquinone-8 & 0 protons)
   2-Demethylmenaquinone 8 + H+ + NADH → 2-Demethylmenaquinol 8 + NAD+  (cytosol)
   Genes: WP_020384937.1

7. NADPH Quinone Reductase (Ubiquinone-8)
   H+ + NADPH + Ubiquinone-8 → NADP+ + Ubiquinol-8  (cytosol)
   Genes: WP_020386274.1 or WP_020388435.1

8. NADPH Quinone Reductase (Menaquinone-8)
   H+ + Menaquinone 8 + NADPH → Menaquinol 8 + NADP+  (cytosol)
   Genes: WP_020385561.1

9. NAD transhydrogenase, EC 1.6.1.3
   NAD+ + NADPH → NADH + NADP+  (cytosol)
   Genes: WP_020389029.1 and WP_020389030.1 and WP_020389031.1

10. Nitrate reductase (Ubiquinol-8) (periplasm)
   2 H+ [cytosol] + Nitrate [cytosol] + Ubiquinol-8 [cytosol] → H2O [cytosol] + Nitrite [cytosol] + Ubiquinone-8 [cytosol] + 2 H+ [periplasm]

11. Nitrite Reductase (NADH), EC 1.7.1.4
   5 H+ + 3 NADH + Nitrite → 2 H2O + 3 NAD+ + Ammonium  (cytosol)
   Genes: WP_020384769.1 and WP_040456765.1 and WP_083934008.1

12. QRr
   H+ + NADPH + Ubiquinone → NADP+ + Ubiquinol  (cytosol)
   Genes: WP_020390576.1

13. Tetrathionate Dehydrogenase ubiquinone 8  periplasm
   Ubiquinol-8 [cytosol] + Tetrathionate [periplasm] → Ubiquinone-8 [cytosol] + 2 H+ [periplasm] + 2 Thiosulfate [periplasm]

14. Thioredoxin reductase (NADPH), EC 1.8.1.9
   H+ + NADPH + Oxidized thioredoxin → NADP+ + Reduced thioredoxin  (cytosol)
   Genes: WP_020385850.1 or WP_020386745.1 or WP_020389400.1 or WP_020391035.1 or WP_040455843.1

15. CYO1a
   2 H+ [cytosol] + 2 Ferricytochrome c [cytosol] + Ubiquinol [cytosol] → 2 H+ [extracellular space] + 2 Ferrocytochrome c C42H53FeN8O6S2 [cytosol] + Ubiquinone [cytosol]
   Genes: WP_020390398.1 and WP_020390399.1 and WP_026163308.1

16. CYO1b
   0.5 O2 + 2 Ferrocytochrome c C42H53FeN8O6S2 → H2O + 2 Ferricytochrome c  (cytosol)
   Genes: WP_020393343.1 and WP_026162846.1 and WP_040453761.1 and WP_085955585.1

Subsystem: Oxidative Phosphorylation